Organism: Anopheles stephensi. Proteins placed by automatic annotation (unreviewed entries).

Member: 3-hydroxyacyl-[acyl-carrier-protein] dehydratase (EC 4.2.1.59); 3-oxoacyl-[acyl-carrier-protein] reductase (EC 1.1.1.100); beta-ketoacyl-[acyl-carrier-protein] synthase I (EC 2.3.1.41); enoyl-[acyl-carrier-protein] reductase (NADPH, Re-specific) (EC 1.3.1.39); enoyl-[acyl-carrier-protein] reductase (EC 1.3.1.104); oleoyl-[acyl-carrier-protein] hydrolase (EC 3.1.2.14); [acyl-carrier-protein] S-acetyltransferase (EC 2.3.1.38). Genes: ASTEI05210 (A0A182Y9S4)
  a (3R)-hydroxyacyl-[ACP] = a (2E)-enoyl-[ACP] + H2O [RHEA:13097]
  (3R)-hydroxydecanoyl-[ACP] = (2E)-decenoyl-[ACP] + H2O [RHEA:41860]
  a (3R)-hydroxyacyl-[ACP] + NADP(+) = a 3-oxoacyl-[ACP] + NADPH + H(+) [RHEA:17397]
  a fatty acyl-[ACP] + malonyl-[ACP] + H(+) = a 3-oxoacyl-[ACP] + holo-[ACP] + CO2 [RHEA:22836]
  octanoyl-[ACP] + malonyl-[ACP] + H(+) = 3-oxodecanoyl-[ACP] + holo-[ACP] + CO2 [RHEA:41852]
  dodecanoyl-[ACP] + malonyl-[ACP] + H(+) = 3-oxotetradecanoyl-[ACP] + holo-[ACP] + CO2 [RHEA:41884]
  decanoyl-[ACP] + malonyl-[ACP] + H(+) = 3-oxododecanoyl-[ACP] + holo-[ACP] + CO2 [RHEA:41868]
  hexanoyl-[ACP] + malonyl-[ACP] + H(+) = 3-oxooctanoyl-[ACP] + holo-[ACP] + CO2 [RHEA:41836]
  tetradecanoyl-[ACP] + malonyl-[ACP] + H(+) = 3-oxohexadecanoyl-[ACP] + holo-[ACP] + CO2 [RHEA:41900]
  butanoyl-[ACP] + malonyl-[ACP] + H(+) = 3-oxohexanoyl-[ACP] + holo-[ACP] + CO2 [RHEA:41820]
  a 2,3-saturated acyl-[ACP] + NADP(+) = a (2E)-enoyl-[ACP] + NADPH + H(+) [RHEA:22564]
  (3R)-hydroxyhexadecanoyl-[ACP] = (2E)-hexadecenoyl-[ACP] + H2O [RHEA:41908]
  (3R)-hydroxydodecanoyl-[ACP] = (2E)-dodecenoyl-[ACP] + H2O [RHEA:41876]
  3-oxohexadecanoyl-[ACP] + NADPH + H(+) = (3R)-hydroxyhexadecanoyl-[ACP] + NADP(+) [RHEA:41904]
  3-oxobutanoyl-[ACP] + NADPH + H(+) = (3R)-hydroxybutanoyl-[ACP] + NADP(+) [RHEA:41804]
  (3R)-hydroxytetradecanoyl-[ACP] = (2E)-tetradecenoyl-[ACP] + H2O [RHEA:41892]
  (3R)-hydroxyoctanoyl-[ACP] = (2E)-octenoyl-[ACP] + H2O [RHEA:41844]
  (2E)-butenoyl-[ACP] + NADPH + H(+) = butanoyl-[ACP] + NADP(+) [RHEA:41812]
  3-oxohexanoyl-[ACP] + NADPH + H(+) = (3R)-hydroxyhexanoyl-[ACP] + NADP(+) [RHEA:41824]
  hexadecanoyl-[ACP] + malonyl-[ACP] + H(+) = 3-oxooctadecanoyl-[ACP] + holo-[ACP] + CO2 [RHEA:41916]
  (3R)-hydroxybutanoyl-[ACP] = (2E)-butenoyl-[ACP] + H2O [RHEA:41808]
  (3R)-hydroxyhexanoyl-[ACP] = (2E)-hexenoyl-[ACP] + H2O [RHEA:41828]
  3-oxodecanoyl-[ACP] + NADPH + H(+) = (3R)-hydroxydecanoyl-[ACP] + NADP(+) [RHEA:41856]
  3-oxooctanoyl-[ACP] + NADPH + H(+) = (3R)-hydroxyoctanoyl-[ACP] + NADP(+) [RHEA:41840]
  (2E)-octenoyl-[ACP] + NADPH + H(+) = octanoyl-[ACP] + NADP(+) [RHEA:41848]
  (3R)-hydroxyoctadecanoyl-[ACP] = (2E)-octadecenoyl-[ACP] + H2O [RHEA:41924]
  3-oxododecanoyl-[ACP] + NADPH + H(+) = (3R)-hydroxydodecanoyl-[ACP] + NADP(+) [RHEA:41872]
  (2E)-decenoyl-[ACP] + NADPH + H(+) = decanoyl-[ACP] + NADP(+) [RHEA:41864]
  (2E)-dodecenoyl-[ACP] + NADPH + H(+) = dodecanoyl-[ACP] + NADP(+) [RHEA:41880]
  acetyl-[ACP] + malonyl-[ACP] + H(+) = 3-oxobutanoyl-[ACP] + holo-[ACP] + CO2 [RHEA:41800]
  3-oxotetradecanoyl-[ACP] + NADPH + H(+) = (3R)-hydroxytetradecanoyl-[ACP] + NADP(+) [RHEA:41888]
  hexadecanoyl-[ACP] + H2O = hexadecanoate + holo-[ACP] + H(+) [RHEA:41932]
  (2E)-tetradecenoyl-[ACP] + NADPH + H(+) = tetradecanoyl-[ACP] + NADP(+) [RHEA:41896]
  (2E)-hexenoyl-[ACP] + NADPH + H(+) = hexanoyl-[ACP] + NADP(+) [RHEA:41832]
  (2E)-hexadecenoyl-[ACP] + NADPH + H(+) = hexadecanoyl-[ACP] + NADP(+) [RHEA:41912]
  3-oxooctadecanoyl-[ACP] + NADPH + H(+) = (3R)-hydroxyoctadecanoyl-[ACP] + NADP(+) [RHEA:41920]
  holo-[ACP] + acetyl-CoA = acetyl-[ACP] + CoA [RHEA:41788]
  tetradecanoyl-[ACP] + H2O = tetradecanoate + holo-[ACP] + H(+) [RHEA:30123]
  (2E)-octadecenoyl-[ACP] + NADPH + H(+) = octadecanoyl-[ACP] + NADP(+) [RHEA:41928]
Member: 3-hydroxyacyl-[acyl-carrier-protein] dehydratase (EC 4.2.1.59); 3-oxoacyl-[acyl-carrier-protein] reductase (EC 1.1.1.100); beta-ketoacyl-[acyl-carrier-protein] synthase I (EC 2.3.1.41); enoyl-[acyl-carrier-protein] reductase (NADPH, Re-specific) (EC 1.3.1.39); enoyl-[acyl-carrier-protein] reductase (EC 1.3.1.104); oleoyl-[acyl-carrier-protein] hydrolase (EC 3.1.2.14); [acyl-carrier-protein] S-acetyltransferase (EC 2.3.1.38). Genes: ASTEI08723 (A0A182YJT7)
  a (3R)-hydroxyacyl-[ACP] = a (2E)-enoyl-[ACP] + H2O [RHEA:13097]
  (3R)-hydroxydecanoyl-[ACP] = (2E)-decenoyl-[ACP] + H2O [RHEA:41860]
  a (3R)-hydroxyacyl-[ACP] + NADP(+) = a 3-oxoacyl-[ACP] + NADPH + H(+) [RHEA:17397]
  a fatty acyl-[ACP] + malonyl-[ACP] + H(+) = a 3-oxoacyl-[ACP] + holo-[ACP] + CO2 [RHEA:22836]
  dodecanoyl-[ACP] + malonyl-[ACP] + H(+) = 3-oxotetradecanoyl-[ACP] + holo-[ACP] + CO2 [RHEA:41884]
  tetradecanoyl-[ACP] + malonyl-[ACP] + H(+) = 3-oxohexadecanoyl-[ACP] + holo-[ACP] + CO2 [RHEA:41900]
  hexanoyl-[ACP] + malonyl-[ACP] + H(+) = 3-oxooctanoyl-[ACP] + holo-[ACP] + CO2 [RHEA:41836]
  decanoyl-[ACP] + malonyl-[ACP] + H(+) = 3-oxododecanoyl-[ACP] + holo-[ACP] + CO2 [RHEA:41868]
  octanoyl-[ACP] + malonyl-[ACP] + H(+) = 3-oxodecanoyl-[ACP] + holo-[ACP] + CO2 [RHEA:41852]
  butanoyl-[ACP] + malonyl-[ACP] + H(+) = 3-oxohexanoyl-[ACP] + holo-[ACP] + CO2 [RHEA:41820]
  a 2,3-saturated acyl-[ACP] + NADP(+) = a (2E)-enoyl-[ACP] + NADPH + H(+) [RHEA:22564]
  (3R)-hydroxyhexadecanoyl-[ACP] = (2E)-hexadecenoyl-[ACP] + H2O [RHEA:41908]
  (3R)-hydroxydodecanoyl-[ACP] = (2E)-dodecenoyl-[ACP] + H2O [RHEA:41876]
  3-oxohexadecanoyl-[ACP] + NADPH + H(+) = (3R)-hydroxyhexadecanoyl-[ACP] + NADP(+) [RHEA:41904]
  (3R)-hydroxyoctanoyl-[ACP] = (2E)-octenoyl-[ACP] + H2O [RHEA:41844]
  3-oxobutanoyl-[ACP] + NADPH + H(+) = (3R)-hydroxybutanoyl-[ACP] + NADP(+) [RHEA:41804]
  (3R)-hydroxyhexanoyl-[ACP] = (2E)-hexenoyl-[ACP] + H2O [RHEA:41828]
  3-oxodecanoyl-[ACP] + NADPH + H(+) = (3R)-hydroxydecanoyl-[ACP] + NADP(+) [RHEA:41856]
  3-oxohexanoyl-[ACP] + NADPH + H(+) = (3R)-hydroxyhexanoyl-[ACP] + NADP(+) [RHEA:41824]
  hexadecanoyl-[ACP] + malonyl-[ACP] + H(+) = 3-oxooctadecanoyl-[ACP] + holo-[ACP] + CO2 [RHEA:41916]
  (3R)-hydroxybutanoyl-[ACP] = (2E)-butenoyl-[ACP] + H2O [RHEA:41808]
  (3R)-hydroxytetradecanoyl-[ACP] = (2E)-tetradecenoyl-[ACP] + H2O [RHEA:41892]
  (2E)-butenoyl-[ACP] + NADPH + H(+) = butanoyl-[ACP] + NADP(+) [RHEA:41812]
  3-oxooctanoyl-[ACP] + NADPH + H(+) = (3R)-hydroxyoctanoyl-[ACP] + NADP(+) [RHEA:41840]
  (2E)-decenoyl-[ACP] + NADPH + H(+) = decanoyl-[ACP] + NADP(+) [RHEA:41864]
  (2E)-dodecenoyl-[ACP] + NADPH + H(+) = dodecanoyl-[ACP] + NADP(+) [RHEA:41880]
  acetyl-[ACP] + malonyl-[ACP] + H(+) = 3-oxobutanoyl-[ACP] + holo-[ACP] + CO2 [RHEA:41800]
  3-oxotetradecanoyl-[ACP] + NADPH + H(+) = (3R)-hydroxytetradecanoyl-[ACP] + NADP(+) [RHEA:41888]
  (2E)-tetradecenoyl-[ACP] + NADPH + H(+) = tetradecanoyl-[ACP] + NADP(+) [RHEA:41896]
  hexadecanoyl-[ACP] + H2O = hexadecanoate + holo-[ACP] + H(+) [RHEA:41932]
  (2E)-octadecenoyl-[ACP] + NADPH + H(+) = octadecanoyl-[ACP] + NADP(+) [RHEA:41928]
  3-oxooctadecanoyl-[ACP] + NADPH + H(+) = (3R)-hydroxyoctadecanoyl-[ACP] + NADP(+) [RHEA:41920]
  3-oxododecanoyl-[ACP] + NADPH + H(+) = (3R)-hydroxydodecanoyl-[ACP] + NADP(+) [RHEA:41872]
  holo-[ACP] + acetyl-CoA = acetyl-[ACP] + CoA [RHEA:41788]
  (2E)-octenoyl-[ACP] + NADPH + H(+) = octanoyl-[ACP] + NADP(+) [RHEA:41848]
  (3R)-hydroxyoctadecanoyl-[ACP] = (2E)-octadecenoyl-[ACP] + H2O [RHEA:41924]
  (2E)-hexenoyl-[ACP] + NADPH + H(+) = hexanoyl-[ACP] + NADP(+) [RHEA:41832]
  (2E)-hexadecenoyl-[ACP] + NADPH + H(+) = hexadecanoyl-[ACP] + NADP(+) [RHEA:41912]
  tetradecanoyl-[ACP] + H2O = tetradecanoate + holo-[ACP] + H(+) [RHEA:30123]
Member: very-long-chain (3R)-3-hydroxyacyl-CoA dehydratase (EC 4.2.1.134). Genes: ASTEI00860 (A0A182XXC4), ASTEI00861 (A0A182XXC5)
  a very-long-chain (3R)-3-hydroxyacyl-CoA = a very-long-chain (2E)-enoyl-CoA + H2O [RHEA:45812]
Other members. Genes: ASTEI02242 (A0A182Y1A6)

Pathway: fatty acid biosynthesis (lipid metabolism) in Anopheles stephensi.
